A KEGG organism pathway
Organism: Sitophilus oryzae (rice weevil) (Eukaryotes > Animals > Insects > Coleoptera)
Derived from the reference map by orthology, which does not show that the pathway is active here.

[Reactions]
  OPC8-CoA => trans-2-Enoyl-OPC8-CoA. OPC8-CoA + FAD <=> trans-2-Enoyl-OPC8-CoA + FADH2 (R07888, EC 1.3.3.6). Catalysed by acyl-CoA oxidase: ACOX1 (115876663), 115885617, 115887423, 115887948.
  OPC6-CoA => trans-2-Enoyl-OPC6-CoA. OPC6-CoA + FAD <=> trans-2-Enoyl-OPC6-CoA + FADH2 (R07892, EC 1.3.3.6). Catalysed by acyl-CoA oxidase: ACOX1, 115885617, 115887423, 115887948.
  OPC4-CoA => trans-2-Enoyl-OPC4-CoA. OPC4-CoA + FAD <=> trans-2-Enoyl-OPC4-CoA + FADH2 (R07896, EC 1.3.3.6). Catalysed by acyl-CoA oxidase: ACOX1, 115885617, 115887423, 115887948.
  Phosphatidylcholine => (9Z,12Z,15Z)-Octadecatrienoic acid. Phosphatidylcholine + H2O <=> 1-Acyl-sn-glycero-3-phosphocholine + (9Z,12Z,15Z)-Octadecatrienoic acid (R07859, EC 3.1.1.4). Catalysed by secretory phospholipase A2: 115875606, 115882030, 115883125, 115885038, 115886214; calcium-independent phospholipase A2: iPLA2-VIA (115880313).

This pathway is alpha-Linolenic acid metabolism - Sitophilus oryzae (rice weevil).
KEGG pathway soy00592
Class: Metabolism > Lipid metabolism
